MapMan bin: Coenzyme metabolism > tetrapyrrol biosynthesis > 5-aminolevulinic acid formation > glutamyl-tRNA reductase
Species: Physcomitrium patens
Database: MapMan bin assignment (PLAZA 5.0)
Identifier: 7.12.1.2
Parent bin: Coenzyme metabolism > tetrapyrrol biosynthesis > 5-aminolevulinic acid formation

Genes assigned to this bin (3):
- LOC112278065 (glutamyl-tRNA reductase 2)
- LOC112281225 (glutamyl-tRNA reductase 2)
- LOC112288007 (glutamyl-tRNA reductase 2)
